Organism: Methanofollis aquaemaris N2F9704, genome GCF_017357525.1 (Euryarchaeota); 18 of 24 orthologous groups of one pathway present.

- CysG, Uroporphyrinogen-III C-methyltransferase (COG0007; EC 2.1.1.107): RJ40_RS00070 (WP_265581300.1, 248 aa)
- CobF, Precorrin-2 methylase (COG2243; EC 2.1.1.130): RJ40_RS11135 (WP_265580923.1, 202 aa)
- CobJ, Precorrin-3B methylase (COG1010; EC 2.1.1.131): RJ40_RS11150 (WP_265580927.1, 255 aa)
- CobM, Precorrin-4 methylase (COG2875; EC 2.1.1.133;EC 2.1.1.271): RJ40_RS11140 (WP_265580924.1, 238 aa)
- CobL, Precorrin-6B methylase 1 (COG2241; EC 2.1.1.132): RJ40_RS11165 (WP_265580930.1, 189 aa)
- CobL, Precorrin-6B methylase 2 (COG2242; EC 2.1.1.132): RJ40_RS11130 (WP_265580922.1, 176 aa)
- CobH, Precorrin-8X methylmutase CbiC/CobH (COG2082; EC 5.4.99.61): RJ40_RS11155 (WP_265580928.1, 208 aa)
- CobB, Cobyrinic acid a,c-diamide synthase (COG1797; EC 6.3.5.9;EC6.3.5.11): RJ40_RS03940 (WP_265582054.1, 462 aa), RJ40_RS11175 (WP_265580932.1, 442 aa)
- CobN, Cobalamin biosynthesis protein CobN, Mg-chelatase (COG1429; EC 6.6.1.2): RJ40_RS11170 (WP_265580931.1, 1226 aa)
- CobQ, Cobyric acid synthase (COG1492; EC 6.3.5.10): RJ40_RS04300 (WP_265582605.1, 494 aa)
- CbiB, Cobalamin biosynthesis protein CobD/CbiB (COG1270; EC 6.3.1.10): RJ40_RS08065 (WP_265580344.1, 306 aa)
- CobY, GTP:adenosylcobinamide-phosphate guanylyltransferase (COG2266; EC 2.7.7.62): RJ40_RS02645 (WP_265581807.1, 209 aa)
- CobS, Cobalamin synthase CobS (adenosylcobinamide-GDP ribazoletransferase) (COG0368; EC 2.7.8.26): RJ40_RS11065 (WP_265580910.1, 238 aa)
- SirB, Sirohydrochlorin ferrochelatase (COG2138; EC 4.99.1.3): RJ40_RS03955 (WP_265582057.1, 134 aa)
- CbiG, Cobalt-precorrin 5A hydrolase (COG2073; EC 3.7.1.12): RJ40_RS11145 (WP_265580926.1, 296 aa)
- CbiD, Cobalt-precorrin-5B methyltransferase (COG1903; EC 2.1.1.195): RJ40_RS11160 (WP_265580929.1, 339 aa)
- CobT, NaMN:DMB phosphoribosyltransferase (COG2038; EC 2.4.2.21): RJ40_RS11100 (WP_265580916.1, 336 aa)
- CbiZ, Adenosylcobinamide hydrolase (COG1865; EC 3.5.1.90): RJ40_RS08565 (WP_265580440.1, 302 aa)
Not found in this genome: CobK (COG2099), CobT2 (COG4547), BtuR (COG2109), PduO (COG2096), CobU (COG2087), CbiK (COG4822)

Pathway or system: Cobalamine/B12 biosynthesis.
